Fatty acids biosynthesis in Anaerobacillus isosaccharinicus NB2006

Genome GCF_001866075.3 (Bacilli); 14 of 15 orthologous groups present.

- AccA, Acetyl-CoA carboxylase alpha subunit (COG0825; EC 6.4.1.2): AWH56_RS14265 (WP_071317190.1, 325 aa)
- AccB, Biotin carboxyl carrier protein (COG0511): AWH56_RS15160 (WP_071318034.1, 168 aa), AWH56_RS26105 (WP_071315487.1, 164 aa)
- AccD, Acetyl-CoA carboxylase beta subunit (COG0777; EC 6.4.1.2): AWH56_RS14260 (WP_071317189.1, 284 aa)
- FabD, Malonyl CoA-acyl carrier protein transacylase (COG0331; EC 2.3.1.39): AWH56_RS17120 (WP_071318679.1, 317 aa)
- FabH, 3-oxoacyl-[acyl-carrier-protein] synthase III (COG0332; EC 2.3.1.41;EC 2.3.1.180): AWH56_RS10225 (WP_071316456.1, 339 aa), AWH56_RS15620 (WP_071318543.1, 312 aa), AWH56_RS19940 (WP_071319191.1, 314 aa)
- FabG, 3-oxoacyl-[acyl-carrier-protein] reductase (COG1028; EC 1.1.1.100): AWH56_RS01540 (WP_071319467.1, 287 aa), AWH56_RS03345 (WP_071315900.1, 249 aa), AWH56_RS03395 (WP_071316713.1, 252 aa), AWH56_RS10240 (WP_071317998.1, 246 aa), AWH56_RS12120 (WP_071317863.1, 282 aa), AWH56_RS12350 (WP_071317670.1, 261 aa), AWH56_RS13115 (WP_071318282.1, 259 aa), AWH56_RS13595 (WP_071319554.1, 251 aa), AWH56_RS13610 (WP_071319556.1, 258 aa), AWH56_RS14180 (WP_071317262.1, 252 aa), AWH56_RS15235 (WP_071316783.1, 246 aa), AWH56_RS17125 (WP_071318678.1, 246 aa), AWH56_RS17655 (WP_071316278.1, 238 aa), AWH56_RS18005 (WP_071316342.1, 253 aa), AWH56_RS19470 (WP_071317943.1, 247 aa), AWH56_RS19695 (WP_071319234.1, 257 aa)
- FabA, 3-hydroxymyristoyl/3-hydroxydecanoyl-[acyl carrier protein] dehydratase (COG0764; EC 4.2.1.59): AWH56_RS06125 (WP_071316738.1, 143 aa)
- FabI, Enoyl-[acyl-carrier-protein] reductase (COG0623; EC 1.3.1.9): AWH56_RS15810 (WP_071319437.1, 262 aa)
- FabB, 3-oxoacyl-[acyl-carrier-protein] synthase (COG0304; EC 2.3.1.41): AWH56_RS15625 (WP_071318542.1, 413 aa), AWH56_RS19935 (WP_071319192.1, 412 aa)
- PaaJ, Acetyl-CoA acetyltransferase (COG0183; EC 2.3.1.9): AWH56_RS04105 (WP_071319304.1, 392 aa), AWH56_RS06475 (WP_071319021.1, 392 aa), AWH56_RS13350 (WP_071318239.1, 381 aa)
- FadB, 3-hydroxyacyl-CoA dehydrogenase (COG1250; EC 1.1.1.35): AWH56_RS04110 (WP_071319305.1, 795 aa), AWH56_RS06470 (WP_071319020.1, 282 aa)
- CaiD, Enoyl-CoA hydratase/carnithine racemase (COG1024; EC 4.2.1.17;EC 4.2.1.149): AWH56_RS00730 (WP_071317455.1, 258 aa), AWH56_RS04110 (WP_071319305.1, 795 aa), AWH56_RS06580 (WP_071319076.1, 248 aa), AWH56_RS14555 (WP_238937844.1, 260 aa), AWH56_RS16725 (WP_071316557.1, 248 aa)
- CaiA, Acyl-CoA dehydrogenase (COG1960; EC 1.3.99.-): AWH56_RS00750 (WP_071317459.1, 380 aa), AWH56_RS04100 (WP_071319303.1, 593 aa), AWH56_RS06460 (WP_071319018.1, 380 aa), AWH56_RS06465 (WP_071319019.1, 380 aa), AWH56_RS10090 (WP_071318758.1, 565 aa), AWH56_RS18090 (WP_071316357.1, 375 aa), AWH56_RS23490 (WP_071317806.1, 385 aa)
- AcpP, Acyl carrier protein (COG0236): AWH56_RS17130 (WP_071318677.1, 77 aa)
Not found in this genome: AccC (COG0439)
